Organism: Steroidobacter agaridevorans. Proteins placed by automatic annotation (unreviewed entries).

Sub-pathway: L-seryl-tRNA(Sec) from L-serine and tRNA(Sec)
Step 1 of 1: serine--tRNA ligase (EC 6.1.1.11). Genes: serS (GCM10011487_45820, A0A829YIB8)
  tRNA(Ser) + L-serine + ATP = L-seryl-tRNA(Ser) + AMP + diphosphate + H(+) [RHEA:12292]
  tRNA(Sec) + L-serine + ATP = L-seryl-tRNA(Sec) + AMP + diphosphate + H(+) [RHEA:42580]

Sub-pathway: selenocysteinyl-tRNA(Sec) from L-seryl-tRNA(Sec) (bacterial route)
Step 1 of 1: L-seryl-tRNA(Sec) selenium transferase (EC 2.9.1.1). Genes: selA (GCM10011487_25460, A0A829YD33)
  L-seryl-tRNA(Sec) + selenophosphate + H(+) = L-selenocysteinyl-tRNA(Sec) + phosphate [RHEA:22728]

Pathway: selenocysteinyl-tRNA(Sec) biosynthesis (aminoacyl-trna biosynthesis) in Steroidobacter agaridevorans.
